A KEGG organism pathway
Organism: Alienimonas californiensis (Prokaryotes > Bacteria > Planctomycetota > Alienimonas)
Projected from a reference pathway through KEGG orthologs, so not all of it need apply to this organism.

Reaction sequence 1 (genes listed for only part of it):
Step 1: D-Glucose 1-phosphate => UDP-glucose. Reaction R00289. No gene is listed for this step.
Step 2: UDP-glucose => Amylose. Reaction R00292. No gene is listed for this step.
Step 3: From the substrate of step 1: D-Glucose 1-phosphate => ADP-glucose. ATP + D-Glucose 1-phosphate <=> Diphosphate + ADP-glucose (R00948, EC 2.7.7.27). Catalysed by glucose-1-phosphate adenylyltransferase: glgC_1 (CA12_14780), glgC_2 (CA12_26390).
Step 4: ADP-glucose => Amylose. ADP-glucose + Amylose <=> ADP + Amylose (R02421, EC 2.4.1.21). Catalysed by starch synthase: glgA_1 (CA12_01130).
Step 5: Amylose <=> Starch (R02110, EC 2.4.1.18). Catalysed by 1,4-alpha-glucan branching enzyme: glgB (CA12_43260).

Further reactions:
  Starch => D-Glucose 1-phosphate. Starch + Orthophosphate <=> Amylose + D-Glucose 1-phosphate (R02111, EC 2.4.1.1). Catalysed by 4-alpha-glucanotransferase: amyA (CA12_05620).
  D-Glucose 1-phosphate <=> D-Glucose 6-phosphate (R08639, EC 5.4.2.2). Catalysed by phosphoglucomutase: pgcA (CA12_38780).
  D-Glucose 1-phosphate => CDP-glucose. CTP + D-Glucose 1-phosphate <=> Diphosphate + CDP-glucose (R00956, EC 2.7.7.33). Catalysed by glucose-1-phosphate cytidylyltransferase: rfbF (CA12_02100).
  D-Glucose => D-Glucose 6-phosphate. ATP + D-Glucose <=> ADP + D-Glucose 6-phosphate (R00299, EC 2.7.1.2). Catalysed by glucokinase: nagC (CA12_12410), glcK (CA12_42970).
  D-Glucose 6-phosphate <=> D-Fructose 6-phosphate (R00771, EC 5.3.1.9). Catalysed by glucose-6-phosphate isomerase: pgi (CA12_32240).
  Cellulose => Cellodextrin. Cellulose + H2O <=> Cellulose + Cellodextrin (R11307, EC 3.2.1.4). Catalysed by endoglucanase: celH (CA12_01410).
  Cellodextrin <=> Cellobiose (R11308, EC 3.2.1.4). Catalysed by endoglucanase: celH.
  Maltose => D-Glucose + Amylose. Amylose + n D-Glucose <=> n Maltose (R05196, EC 2.4.1.25). Catalysed by 4-alpha-glucanotransferase: amyA.
  Sucrose 6'-phosphate => Sucrose. Sucrose 6'-phosphate + H2O <=> Sucrose + Orthophosphate (R00805, EC 3.1.3.24). Catalysed by sucrose-6-phosphatase: mfppA (CA12_04640).
  D-Fructose => D-Fructose 6-phosphate. ATP + D-Fructose <=> ADP + D-Fructose 6-phosphate (R00760, EC 2.7.1.4). Catalysed by fructokinase: ydjH_1 (CA12_30540).

Name of this pathway: Starch and sucrose metabolism - Alienimonas californiensis
KEGG pathway acaf00500
Class: Metabolism > Carbohydrate metabolism

Modules complete in this genome:
  Glycogen biosynthesis, glucose-1P => glycogen/starch (M00854)
